Lipoprotein biosynthesis (signal peptide cleavage) in Kingella denitrificans ATCC 33394

Class: Protein modification. Proteins placed by automatic annotation (unreviewed entries).

Other members. Genes: lspA (HMPREF9098_1443, F0F009)
